Organism: Mus musculus (translated from human by orthology)

Regulation collected from pathway and interaction resources:
Atm (Serine-protein kinase ATM) acts on [this gene product] [SPIKE; PMID 17525332]

Target: Ubn2
Identifier: Q80WC1
Protein name: Ubinuclein-2